External stimuli response > toxic compounds > arsenic > glutathione-mediated detoxification > phytochelatin synthase (PCS)
Pisum sativum, MapMan bin assignment (PLAZA 5.0)

Identifier: 26.7.2.3.1
Parent bin: External stimuli response > toxic compounds > arsenic > glutathione-mediated detoxification

Genes assigned to this bin (2):
- Psat3g055600
- Psat3g057120
